Pathway: DNA replication - Peptoniphilus genitalis
KEGG pathway pgk03030
Organism: Peptoniphilus genitalis (Prokaryotes > Bacteria > other Bacillota > Peptoniphilus)
Genes are placed on KEGG's reference pathway by orthology. The organism may not use every step.
Only part of this genome's gene assignments is listed here.
Class: Genetic Information Processing > Replication and repair

Genes
  ligA (M9426_00455): DNA ligase (NAD+) [K01972; EC 6.5.1.2]
  dnaB (M9426_05095): replicative DNA helicase [K02314; EC 5.6.2.3]
  dnaG (M9426_00680): DNA primase [K02316; EC 2.7.7.101]
  polA (M9426_01535): DNA polymerase I [K02335; EC 2.7.7.7]
  M9426_07120: DNA polymerase III subunit alpha [K02337; EC 2.7.7.7]
  dnaN (M9426_04580): DNA polymerase III subunit beta [K02338; EC 2.7.7.7]
  holA (M9426_00850): DNA polymerase III subunit delta [K02340; EC 2.7.7.7]
  dnaX (M9426_00620): DNA polymerase III subunit gamma/tau [K02343; EC 2.7.7.7]
